L-proline degradation into L-glutamate in Sipha flava

Class: Amino-acid degradation. Proteins placed by automatic annotation (unreviewed entries).

Sub-pathway: L-glutamate from L-proline
Step 2 of 2: L-glutamate gamma-semialdehyde dehydrogenase (EC 1.2.1.88). Genes: LOC112684450 (A0A2S2R7G8)
  L-glutamate 5-semialdehyde + NAD(+) + H2O = L-glutamate + NADH + 2 H(+) [RHEA:30235]
